# Protein translocation > chloroplast > outer envelope TOC translocation system > regulatory kinase (KOG1)

Organism: Lolium perenne
Source: MapMan bin assignment (PLAZA 5.0)

Genes assigned to this bin (1):
- V3.Lp_chr7_0.1G12148

Identifier: 23.1.2.6
Parent bin: Protein translocation > chloroplast > outer envelope TOC translocation system
